Glutamine biosynthesis in Constantimarinum furrinae ALE3EI

Genome GCF_014295415.1 (Bacteroidota); 2 of 6 orthologous groups present.

- GdhA, Glutamate dehydrogenase (COG0334; EC 1.4.1.2;EC 1.4.1.4): ALE3EI_RS00400 (WP_186989722.1, 365 aa), ALE3EI_RS05335 (WP_186991667.1, 447 aa), ALE3EI_RS07160 (WP_186987609.1, 408 aa), ALE3EI_RS13055 (WP_186989375.1, 434 aa)
- GltB2, Glutamate synthase domain 2 (COG0069; EC 1.4.1.13): ALE3EI_RS13285 (WP_186989456.1, 538 aa)
Not found in this genome: GlnA (COG0174), GltB1 (COG0067), GltB3 (COG0070), GltD (COG0493)
